Organism: Cryobacterium tagatosivorans. Proteins placed by automatic annotation (unreviewed entries).

Sub-pathway: D-xylulose 5-phosphate from L-arabinose (bacterial route)
Step 1 of 3: L-arabinose isomerase (EC 5.3.1.4). Genes: araA (E3O23_15460, A0A4V3I643)
  beta-L-arabinopyranose = L-ribulose [RHEA:14821]
Step 2 of 3: ribulokinase (EC 2.7.1.16). Genes: araB (E3O23_15450, A0A4R8UBR5)
  L-ribulose + ATP = L-ribulose 5-phosphate + ADP + H(+) [RHEA:22072]
  D-ribulose + ATP = D-ribulose 5-phosphate + ADP + H(+) [RHEA:17601]

Pathway: L-arabinose degradation via L-ribulose (carbohydrate degradation) in Cryobacterium tagatosivorans.
